# O-Antigen repeat unit biosynthesis - Dermacoccus abyssi
KEGG pathway day00542
Organism: Dermacoccus abyssi (Prokaryotes > Bacteria > Actinomycetota > Dermacoccus)
Projected from a reference pathway through KEGG orthologs, so not all of it need apply to this organism.
Class: Metabolism > Glycan biosynthesis and metabolism

O-antigen is a repetitive glycan polymer synthesized as the most variable part in the lipopolysaccharide (LPS) biosynthesis (map00541). Structural diversity of O-antigen repeat units results from genetic diversity as summarized here for completely sequenced Escherichia coli genomes, many of which are for pathogenic strains.

## Genes
- FV141_04175: undecaprenyl/decaprenyl-phosphate alpha-N-acetylglucosaminyl 1-phosphate transferase [K02851; EC 2.7.8.33, 2.7.8.35]
